# Fructose and mannose metabolism - Kluyveromyces lactis
KEGG pathway kla00051
Organism: Kluyveromyces lactis (Eukaryotes > Fungi > Ascomycetes > Saccharomycetes)
Derived from the reference map by orthology, which does not show that the pathway is active here.
Class: Metabolism > Carbohydrate metabolism

## GDP-Man biosynthesis, Man => GDP-Man (module M01015, complete in this genome)
(1) D-Mannose => D-Mannose 6-phosphate. ATP + D-Mannose <=> ADP + D-Mannose 6-phosphate (R01326, EC 2.7.1.1). Catalysed by hexokinase: KLLA0_D11352g, KLLA0_C01155g.
(2) D-Mannose 6-phosphate <=> D-Mannose 1-phosphate (R01818, EC 5.4.2.8). Catalysed by phosphomannomutase: KLLA0_D05709g.
(3) D-Mannose 1-phosphate => GDP-mannose. GTP + D-Mannose 1-phosphate <=> Diphosphate + GDP-mannose (R00885, EC 2.7.7.13). Catalysed by mannose-1-phosphate guanylyltransferase: KLLA0_E05435g.

## Further reactions
  D-Fructose 6-phosphate <=> D-Mannose 6-phosphate. D-Mannose 6-phosphate <=> D-Fructose 6-phosphate (R00772, EC 5.3.1.8). Catalysed by mannose-6-phosphate isomerase: KLLA0_D13728g.
  D-Fructose => D-Fructose 6-phosphate. ATP + D-Fructose <=> ADP + D-Fructose 6-phosphate (R00760, EC 2.7.1.1). Catalysed by hexokinase: KLLA0_D11352g, KLLA0_C01155g.
  D-Fructose 6-phosphate => D-Fructose 1,6-bisphosphate. ATP + D-Fructose 6-phosphate <=> ADP + D-Fructose 1,6-bisphosphate (R00756, EC 2.7.1.11). Catalysed by 6-phosphofructokinase 1: KLLA0_F06248g, KLLA0_A05544g.
  D-Fructose 1,6-bisphosphate => D-Fructose 6-phosphate. D-Fructose 1,6-bisphosphate + H2O <=> D-Fructose 6-phosphate + Orthophosphate (R00762, EC 3.1.3.11). Catalysed by fructose-1,6-bisphosphatase I: KLLA0_E01211g.
  D-Fructose 1,6-bisphosphate <=> D-Glyceraldehyde 3-phosphate. D-Fructose 1,6-bisphosphate <=> Glycerone phosphate + D-Glyceraldehyde 3-phosphate (R01068, EC 4.1.2.13). Catalysed by fructose-bisphosphate aldolase, class II: KLLA0_E07569g.
  D-Glyceraldehyde 3-phosphate <=> Glycerone phosphate (R01015, EC 5.3.1.1). Catalysed by triosephosphate isomerase (TIM): KLLA0_F18832g.
  D-Fructose 6-phosphate => beta-D-Fructose 2,6-bisphosphate. ATP + D-Fructose 6-phosphate <=> ADP + beta-D-Fructose 2,6-bisphosphate (R13202, EC 2.7.1.105). Catalysed by 6-phosphofructo-2-kinase: KLLA0_E07107g, KLLA0_F03773g.
  beta-D-Fructose 2,6-bisphosphate => D-Fructose 6-phosphate. beta-D-Fructose 2,6-bisphosphate + H2O <=> D-Fructose 6-phosphate + Orthophosphate (R00763, EC 3.1.3.46). Catalysed by 6-phosphofructo-2-kinase / fructose-2,6-biphosphatase 2: KLLA0_B07513g; 6-phosphofructo-2-kinase / fructose-2,6-biphosphatase 4: KLLA0_B05709g.
  D-Fructose 1-phosphate <=> Glycerone phosphate + D-Glyceraldehyde (R02568, EC 4.1.2.13). Catalysed by fructose-bisphosphate aldolase, class II: KLLA0_E07569g.
  D-Glyceraldehyde => D-Glyceraldehyde 3-phosphate. ATP + D-Glyceraldehyde <=> ADP + D-Glyceraldehyde 3-phosphate (R01059, EC 2.7.1.28). Catalysed by triose/dihydroxyacetone kinase / FAD-AMP lyase (cyclizing): KLLA0_B04884g.
  L-Sorbose => D-Sorbitol. D-Sorbitol + NADP+ <=> L-Sorbose + NADPH + H+ (R07346, EC 1.1.1.289). Catalysed by sorbose reductase: KLLA0_E24003g, KLLA0_E22397g.

## Modules complete in this genome
  GDP-Man biosynthesis, Man => GDP-Man (M01015)
  GDP-Man biosynthesis, Fru-6P => GDP-Man (M01000)
